AGORA2 Frisingicoccus caecimuris DSM 28559: Glycine, serine, alanine, and threonine metabolism
Organism: Frisingicoccus caecimuris DSM 28559
11 reactions and 13 genes.

1. aspartate kinase, irreversible (ASPKi)
   L-aspartate + ATP -> 4-Phospho-L-aspartate + ADP  (cytosol)
   Genes: Frisingicoccus_caecimuris_DSM_28559__.RAST.CDS.2627

2. aspartate-semialdehyde dehydrogenase (ASAD), EC 1.2.1.11
   L-Aspartate 4-semialdehyde + NADP+ + phosphate <-> 4-Phospho-L-aspartate + H+ + NADPH  (cytosol)
   Genes: Frisingicoccus_caecimuris_DSM_28559__.RAST.CDS.516

3. Glycine Hydroxymethyltransferase, Reversible (GHMT2r), EC 2.1.2.1
   L-serine + 5,6,7,8-Tetrahydrofolate <-> Glycine + H2O + 5,10-Methylenetetrahydrofolate  (cytosol)
   Genes: Frisingicoccus_caecimuris_DSM_28559__.RAST.CDS.1391

4. homoserine dehydrogenase (NADH) (HSDx), EC 1.1.1.3
   L-homoserine + NAD+ <-> L-Aspartate 4-semialdehyde + H+ + NADH  (cytosol)
   Genes: Frisingicoccus_caecimuris_DSM_28559__.RAST.CDS.1576

5. homoserine dehydrogenase (NADPH) (HSDy), EC 1.1.1.3
   L-homoserine + NADP+ <-> L-Aspartate 4-semialdehyde + H+ + NADPH  (cytosol)
   Genes: Frisingicoccus_caecimuris_DSM_28559__.RAST.CDS.1576

6. 3-Phospho-D-glycerateNAD+ 2-oxidoreductase (PGCDr), EC 1.1.1.95
   3-Phospho-D-glycerate + NAD+ <-> 3-phosphonatooxypyruvate(3-) + H+ + NADH  (cytosol)
   Genes: Frisingicoccus_caecimuris_DSM_28559__.RAST.CDS.1427 or Frisingicoccus_caecimuris_DSM_28559__.RAST.CDS.1083 or Frisingicoccus_caecimuris_DSM_28559__.RAST.CDS.2412 or Frisingicoccus_caecimuris_DSM_28559__.RAST.CDS.1048 or Frisingicoccus_caecimuris_DSM_28559__.RAST.CDS.1611

7. Phosphoserine Transaminase (PSERT), EC 2.6.1.52
   3-phosphonatooxypyruvate(3-) + L-glutamate -> 2-Oxoglutarate + O-Phospho-L-serine  (cytosol)
   Genes: Frisingicoccus_caecimuris_DSM_28559__.RAST.CDS.1426

8. Threonine Synthase (THRS), EC 4.2.3.1
   H2O + O-phosphonato-L-homoserine(2-) -> phosphate + L-threonine  (cytosol)
   Genes: Frisingicoccus_caecimuris_DSM_28559__.RAST.CDS.299

9. Threonine aldolase (THRAi)
   L-threonine -> Acetaldehyde + Glycine  (cytosol)
   Genes: Frisingicoccus_caecimuris_DSM_28559__.RAST.CDS.1714

10. L-Threonine Deaminase (THRD_L), EC 4.3.1.19
   L-threonine -> 2-Oxobutanoate + Ammonium  (cytosol)
   Genes: Frisingicoccus_caecimuris_DSM_28559__.RAST.CDS.6

11. 2-Oxobutanoate Dehydrogenase, Cytosolic (OBDHc)
   2-Oxobutanoate + CoA + NAD+ -> CO2 + NADH + Propanoyl-CoA  (cytosol)